A KEGG organism pathway
Organism: Nocardia mangyaensis (Prokaryotes > Bacteria > Actinomycetota > Nocardia)
Genes are placed on KEGG's reference pathway by orthology. The organism may not use every step.

Reaction sequence 1
(1) 5-Phospho-alpha-D-ribose 1-diphosphate <=> 1-(5-Phospho-D-ribosyl)-ATP. 1-(5-Phospho-D-ribosyl)-ATP + Diphosphate <=> ATP + 5-Phospho-alpha-D-ribose 1-diphosphate (R01071, EC 2.4.2.17). Catalysed by ATP phosphoribosyltransferase: BOX37_11400.
(2) 1-(5-Phospho-D-ribosyl)-ATP => Phosphoribosyl-AMP. 1-(5-Phospho-D-ribosyl)-ATP + H2O <=> Phosphoribosyl-AMP + Diphosphate (R04035, EC 3.6.1.31). Catalysed by phosphoribosyl-ATP pyrophosphohydrolase: BOX37_11395.
(3) Phosphoribosyl-AMP => 5-(5-Phospho-D-ribosylaminoformimino)-1-(5-phosphoribosyl)-imidazole-4-carboxamide. Phosphoribosyl-AMP + H2O <=> 5-(5-Phospho-D-ribosylaminoformimino)-1-(5-phosphoribosyl)-imidazole-4-carboxamide (R04037, EC 3.5.4.19). Catalysed by phosphoribosyl-AMP cyclohydrolase: BOX37_09555.
(4) 5-(5-Phospho-D-ribosylaminoformimino)-1-(5-phosphoribosyl)-imidazole-4-carboxamide <=> N-(5'-Phospho-D-1'-ribulosylformimino)-5-amino-1-(5''-phospho-D-ribosyl)-4-imidazolecarboxamide (R04640, EC 5.3.1.16). Catalysed by phosphoribosyl isomerase A: BOX37_09510.
(5) N-(5'-Phospho-D-1'-ribulosylformimino)-5-amino-1-(5''-phospho-D-ribosyl)-4-imidazolecarboxamide => D-erythro-1-(Imidazol-4-yl)glycerol 3-phosphate. N-(5'-Phospho-D-1'-ribulosylformimino)-5-amino-1-(5''-phospho-D-ribosyl)-4-imidazolecarboxamide + L-Glutamine <=> D-erythro-1-(Imidazol-4-yl)glycerol 3-phosphate + 1-(5'-Phosphoribosyl)-5-amino-4-imidazolecarboxamide + L-Glutamate (R04558, EC 4.3.2.10). Catalysed by imidazole glycerol-phosphate synthase subunit HisF: BOX37_09520; imidazole glycerol-phosphate synthase subunit HisH: BOX37_09500.
(6) D-erythro-1-(Imidazol-4-yl)glycerol 3-phosphate => 3-(Imidazol-4-yl)-2-oxopropyl phosphate. D-erythro-1-(Imidazol-4-yl)glycerol 3-phosphate <=> 3-(Imidazol-4-yl)-2-oxopropyl phosphate + H2O (R03457, EC 4.2.1.19). Catalysed by imidazoleglycerol-phosphate dehydratase: BOX37_09495.
(7) 3-(Imidazol-4-yl)-2-oxopropyl phosphate <=> L-Histidinol phosphate. L-Histidinol phosphate + 2-Oxoglutarate <=> 3-(Imidazol-4-yl)-2-oxopropyl phosphate + L-Glutamate (R03243, EC 2.6.1.9). Catalysed by histidinol-phosphate aminotransferase: BOX37_07920, BOX37_09490, BOX37_31665.
(8) L-Histidinol phosphate => L-Histidinol. L-Histidinol phosphate + H2O <=> L-Histidinol + Orthophosphate (R03013, EC 3.1.3.15). Catalysed by histidinol-phosphatase: BOX37_23635.
(9) L-Histidinol => L-Histidinal. L-Histidinol + NAD+ <=> L-Histidinal + NADH + H+ (R03012, EC 1.1.1.23). Catalysed by histidinol dehydrogenase: BOX37_09485.
(10) L-Histidinal => L-Histidine. L-Histidinal + H2O + NAD+ <=> L-Histidine + NADH + H+ (R01163, EC 1.1.1.23). Catalysed by histidinol dehydrogenase: BOX37_09485.

Reaction sequence 2 (genes listed for only part of it)
(1) L-Glutamate + L-Cysteine => gamma-L-Glutamyl-L-cysteine. ATP + L-Glutamate + L-Cysteine <=> ADP + Orthophosphate + gamma-L-Glutamyl-L-cysteine (R00894, EC 6.3.2.2). Catalysed by glutamate---cysteine ligase: BOX37_27045.
(2) New starting compound: L-Histidine => Hercynine. L-Histidine + 3 S-Adenosyl-L-methionine + H+ <=> Hercynine + 3 S-Adenosyl-L-homocysteine (R01169, EC 2.1.1.44). Catalysed by L-histidine Nalpha-methyltransferase: BOX37_13640, BOX37_27025.
(3) gamma-L-Glutamyl-L-cysteine + Hercynine => gamma-L-Glutamyl-S-(hercyn-2-yl)-L-cysteine S-oxide. Hercynine + gamma-L-Glutamyl-L-cysteine + Oxygen <=> gamma-L-Glutamyl-S-(hercyn-2-yl)-L-cysteine S-oxide + H2O (R11013, EC 1.14.99.50). Catalysed by gamma-glutamyl hercynylcysteine S-oxide synthase: BOX37_27040.
(4) gamma-L-Glutamyl-S-(hercyn-2-yl)-L-cysteine S-oxide => S-(Hercyn-2-yl)-L-cysteine S-oxide. Reaction R11021. No gene is listed for this step.
(5) S-(Hercyn-2-yl)-L-cysteine S-oxide => Ergothioneine. Reaction R11023. No gene is listed for this step.

Further reactions
- Imidazole-4-acetaldehyde => Imidazole-4-acetate. Imidazole-4-acetaldehyde + NAD+ + H2O <=> Imidazole-4-acetate + NADH + H+ (R04065, EC 1.2.1.3). Catalysed by aldehyde dehydrogenase (NAD+): BOX37_18225, BOX37_21990, BOX37_31475.

The pathway described above: Histidine metabolism - Nocardia mangyaensis
KEGG pathway nsl00340
Class: Metabolism > Amino acid metabolism

Modules complete in this genome
- Histidine biosynthesis, PRPP => histidine (M00026)
